A KEGG organism pathway
Organism: Methanococcoides orientis (Prokaryotes > Archaea > Methanobacteriota > Methanococcoides)
Derived from the reference map by orthology, which does not show that the pathway is active here.

Interactions and regulation (reference wiring, genes placed by orthology)
* Key: -> activation, -| inhibition, => induced expression, =| repressed expression, --- binding, -+- dissociation, ..> indirect effect, -/- lost interaction, ... state change.
* Orthophosphate is linked to the complex of J7W08_03540 [pstB] + pstA + pstC + J7W08_03555 [pstS] (relation type not given)
* Alkanesulfonate is linked to the complex of J7W08_11740 [ssuB] + J7W08_11735 [ssuC] + J7W08_11730 [ssuA] (relation type not given)
* Lipo-oligosaccharide is linked to the complex of J7W08_09965 [nodI] + J7W08_09960 [nodJ] (relation type not given)
* Fe3+ is linked to the complex of J7W08_05440 [afuC] + J7W08_05435 [afuB] + J7W08_05430 [afuA] (relation type not given)
* Molybdate is linked to the complex of J7W08_03060 [modC] + modB + modA (relation type not given)
* Lipoprotein is linked to the complex of J7W08_09815 [lolD] + J7W08_05265 [lolC_E_F]/J7W08_08435 [lolC_E_F] (relation type not given)
* Heme is linked to the complex of J7W08_06160 [ccmB] + ccsA (relation type not given)
* Betaine/Choline/L-Proline is linked to the complex of J7W08_03155 [proV] + J7W08_03150 [proW] + J7W08_03140 [proX]/J7W08_03145 [proX]/J7W08_04025 [proX] (relation type not given)
* Betaine/Choline/L-Proline is linked to the complex of J7W08_03945 [opuA] + J7W08_03935 [opuBD]/J7W08_03940 [opuBD] + J7W08_03950 [opuC] (relation type not given)
* L-Valine/L-Leucine/L-Isoleucine is linked to J7W08_03670 [livK] (relation type not given)
* Zinc cation is linked to the complex of J7W08_06320 [znuC] + J7W08_06325 [znuB] + J7W08_06315 [znuA] (relation type not given)
* Cobalt ion is linked to the complex of cbiQ + cbiM/J7W08_09905 [cbiM] + J7W08_09890 [cbiO]/J7W08_10310 [cbiO] + J7W08_09900 [cbiN]/J7W08_10300 [cbiN] (relation type not given)
* Nickel is linked to the complex of cbiQ + cbiM/J7W08_09905 [cbiM] + J7W08_09890 [cbiO]/J7W08_10310 [cbiO] (relation type not given)
* Biotin is linked to J7W08_11000 [bioY] (relation type not given)
* Biotin is linked to the complex of J7W08_11015 [ecfT] + J7W08_11005 [ecfA1] + J7W08_11000 [bioY] + J7W08_11010 [ecfA2] (relation type not given)

Genes
* J7W08_11730: ABC transporter substrate-binding protein [K15553]
* J7W08_11735: ABC transporter permease [K15554]
* J7W08_11740: ABC transporter ATP-binding protein [K15555; EC 7.6.2.14]
* modA (J7W08_03070): molybdate ABC transporter substrate-binding protein [K02020]
* modA (J7W08_03185): molybdate ABC transporter substrate-binding protein [K02020]
* modB (J7W08_03065): molybdate ABC transporter permease subunit [K02018]
* J7W08_03060: ABC transporter ATP-binding protein [K02017; EC 7.3.2.5]
* J7W08_05430: iron ABC transporter substrate-binding protein [K02012]
* J7W08_05435: iron ABC transporter permease [K02011]
* J7W08_05440: ABC transporter ATP-binding protein [K02010; EC 7.2.2.7]
* J7W08_03140: glycine betaine ABC transporter substrate-binding protein [K02002]
* J7W08_03145: glycine betaine ABC transporter substrate-binding protein [K02002]
* J7W08_04025: glycine betaine ABC transporter substrate-binding protein [K02002]
* J7W08_03150: proline/glycine betaine ABC transporter permease [K02001]
* J7W08_03155: glycine betaine/L-proline ABC transporter ATP-binding protein [K02000; EC 7.6.2.9]
* J7W08_03950: glycine/betaine ABC transporter substrate-binding protein [K05845]
* J7W08_03935: ABC transporter permease [K05846]
* J7W08_03940: ABC transporter permease [K05846]
* J7W08_03945: ATP-binding cassette domain-containing protein [K05847; EC 7.6.2.9]
* J7W08_03555: phosphate ABC transporter substrate-binding protein [K02040]
* pstC (J7W08_03550): phosphate ABC transporter permease subunit PstC [K02037]
* pstA (J7W08_03545): phosphate ABC transporter permease PstA [K02038]
* J7W08_03540: phosphate ABC transporter ATP-binding protein [K02036; EC 7.3.2.1]
* J7W08_03670: penicillin-binding protein activator [K01999]
* J7W08_06315: zinc ABC transporter substrate-binding protein [K09815]
* J7W08_06325: metal ABC transporter permease [K09816]
* J7W08_06320: metal ABC transporter ATP-binding protein [K09817; EC 7.2.2.20]
* J7W08_09900: energy-coupling factor ABC transporter substrate-binding protein [K02009]
* J7W08_10300: PDGLE domain-containing protein [K02009]
* J7W08_09905: energy-coupling factor ABC transporter permease [K02007]
* cbiM (J7W08_10305): cobalt transporter CbiM [K02007]
* cbiQ (J7W08_09895): cobalt ECF transporter T component CbiQ [K02008]
* cbiQ (J7W08_10315): cobalt ECF transporter T component CbiQ [K02008]
* J7W08_09890: ATP-binding cassette domain-containing protein [K02006]
* J7W08_10310: ATP-binding cassette domain-containing protein [K02006]
* J7W08_11000: biotin transporter BioY [K03523]
* J7W08_11015: energy-coupling factor transporter transmembrane protein EcfT [K16785]
* J7W08_11005: ATP-binding cassette domain-containing protein [K16786; EC 7.-.-.-]
* J7W08_11010: energy-coupling factor transporter ATPase [K16787; EC 7.-.-.-]
* J7W08_09960: ABC transporter permease [K09694]
* J7W08_09965: ABC transporter ATP-binding protein [K09695]
* J7W08_05265: ABC transporter permease [K09808]
* J7W08_08435: ABC transporter permease [K09808]
* J7W08_09815: ABC transporter ATP-binding protein [K09810; EC 7.6.2.-]
* ccsA (J7W08_06155): cytochrome c biogenesis protein CcsA [K02195]
* J7W08_06160: heme exporter protein CcmB [K02194]

Name of this pathway: ABC transporters - Methanococcoides orientis
KEGG pathway melo02010
Class: Environmental Information Processing > Membrane transport

The ATP-binding cassette (ABC) transporters form one of the largest known protein families, and are widespread in bacteria, archaea, and eukaryotes. They couple ATP hydrolysis to active transport of a wide variety of substrates such as ions, sugars, lipids, sterols, peptides, proteins, and drugs. The structure of a prokaryotic ABC transporter usually consists of three components; typically two integral membrane proteins each having six transmembrane segments, two peripheral proteins that bind and hydrolyze ATP, and a periplasmic (or lipoprotein) substrate-binding protein. Many of the genes for the three components form operons as in fact observed in many bacterial and archaeal genomes. On the other hand, in a typical eukaryotic ABC transporter, the membrane spanning protein and the ATP-binding protein are fused, forming a multi-domain protein with the membrane-spanning domain (MSD) and the nucleotide-binding domain (NBD).
